DTDP-L-rhamnose biosynthesis in Lactiplantibacillus fabifermentans DSM 21115

Class: Carbohydrate biosynthesis. Proteins placed by automatic annotation (unreviewed entries).

Member: dTDP-4-dehydrorhamnose 3,5-epimerase (EC 5.1.3.13). Genes: DY78_GL003042 (A0A0R2NPF9), DY78_GL000257 (A0A0R2NXM2)
  dTDP-4-dehydro-6-deoxy-alpha-D-glucose = dTDP-4-dehydro-beta-L-rhamnose [RHEA:16969]
Other members. Genes: DY78_GL003038 (A0A0R2NPM0), DY78_GL000259 (A0A0R2NUN2)
